Pathway: Mismatch repair - Chelonia mydas (green sea turtle)
KEGG pathway cmy03430
Organism: Chelonia mydas (green sea turtle) (Eukaryotes > Animals > Reptiles > Testudines)
The steps and any description are KEGG's general ones. This genome's genes are matched to them by orthology.
Class: Genetic Information Processing > Replication and repair

DNA mismatch repair (MMR) is a highly conserved biological pathway that plays a key role in maintaining genomic stability. MMR corrects DNA mismatches generated during DNA replication, thereby preventing mutations from becoming permanent in dividing cells. MMR also suppresses homologous recombination and was recently shown to play a role in DNA damage signaling. Defects in MMR are associated with genome-wide instability, predisposition to certain types of cancer including HNPCC, resistance to certain chemotherapeutic agents, and abnormalities in meiosis and sterility in mammalian systems. The Escherichia coli MMR pathway has been extensively studied and is well characterized. In E. coli, the mismatch-activated MutS-MutL-ATP complex licenses MutH to incise the nearest unmethylated GATC sequence. UvrD and an exonuclease generate a gap. This gap is filled by pol III and DNA ligase. The GATC sites are then methylated by Dam. Several human MMR proteins have been identified based on their homology to E. coli MMR proteins. These include human homologs of MutS and MutL. Although E. coli MutS and MutL proteins are homodimers, human MutS and MutL homologs are heterodimers. The role of hemimethylated dGATC sites as a signal for strand discrimination is not conserved from E. coli to human. Human MMR is presumed to be nick-directed in vivo, and is thought to discriminate daughter and template strands using a strand-specific nick.

Genes:
- POLD1 (102939109): DNA polymerase delta catalytic subunit [K02327; EC 2.7.7.7]
- POLD2 (102948291): DNA polymerase delta subunit 2 isoform X1 [K02328]
- SSBP1 (102939695): single-stranded DNA-binding protein, mitochondrial [K03111]
- POLD3 (102934210): DNA polymerase delta subunit 3 isoform X1 [K03504]
- POLD4 (102947619): DNA polymerase delta subunit 4 isoform X1 [K03505]
- PCNA (102945568): proliferating cell nuclear antigen [K04802]
- RPA1 (102942378): replication protein A 70 kDa DNA-binding subunit [K07466]
- MLH1 (102932050): DNA mismatch repair protein Mlh1 isoform X1 [K08734]
- MSH2 (102929651): DNA mismatch repair protein Msh2 isoform X1 [K08735]
- MSH3 (102941347): DNA mismatch repair protein Msh3 isoform X2 [K08736]
- MSH6 (102943356): DNA mismatch repair protein Msh6 [K08737]
- MLH3 (102935022): DNA mismatch repair protein Mlh3 isoform X1 [K08739]
- RPA2 (102932984): replication protein A 32 kDa subunit isoform X1 [K10739]
- RPA3 (102947531): replication protein A 14 kDa subunit [K10740]
- EXO1 (102931378): exonuclease 1 [K10746; EC 3.1.-.-]
- LIG1 (102943387): DNA ligase 1 isoform X1 [K10747; EC 6.5.1.1, 6.5.1.6, 6.5.1.7]
- RFC1 (102940466): replication factor C subunit 1 isoform X4 [K10754]
- RFC4 (102931649): replication factor C subunit 4 isoform X1 [K10755]
- RFC2 (102947568): replication factor C subunit 2 [K10755]
- RFC5 (102942277): replication factor C subunit 5 isoform X1 [K10756]
- RFC3 (102943745): replication factor C subunit 3 [K10756]
- PMS2 (102946696): mismatch repair endonuclease PMS2 isoform X1 [K10858]
